Organism: Novosphingobium lindaniclasticum LE124. Proteins placed by automatic annotation (unreviewed entries).

Sub-pathway: D-glyceraldehyde 3-phosphate and glycerone phosphate from D-glucose
Step 2 of 4: glucose-6-phosphate isomerase (EC 5.3.1.9). Genes: pgi (L284_23190, T0GTP5)
  alpha-D-glucose 6-phosphate = beta-D-fructose 6-phosphate [RHEA:11816]

Sub-pathway: D-glyceraldehyde 3-phosphate from glycerone phosphate
Step 1 of 1: triose-phosphate isomerase (EC 5.3.1.1). Genes: tpiA (L284_15710, T0IQP6)
  D-glyceraldehyde 3-phosphate = dihydroxyacetone phosphate [RHEA:18585]

Sub-pathway: pyruvate from D-glyceraldehyde 3-phosphate
Step 2 of 5: phosphoglycerate kinase (EC 2.7.2.3). Genes: pgk (L284_22995, T0H2T2)
  (2R)-3-phosphoglycerate + ATP = (2R)-3-phospho-glyceroyl phosphate + ADP [RHEA:14801]
Step 3 of 5: phosphoglycerate mutase (2,3-diphosphoglycerate-dependent) (EC 5.4.2.11); phosphoglycerate mutase (2,3-diphosphoglycerate-independent) (EC 5.4.2.12). Genes: gpmA (L284_16810, T0HBV6)
  (2R)-2-phosphoglycerate = (2R)-3-phosphoglycerate [RHEA:15901]
Step 4 of 5: phosphopyruvate hydratase (EC 4.2.1.11). Genes: eno (L284_20330, T0GYC4)
  (2R)-2-phosphoglycerate = phosphoenolpyruvate + H2O [RHEA:10164]
Step 5 of 5: pyruvate kinase (EC 2.7.1.40). Genes: L284_02060 (T0JBX6)
  pyruvate + ATP = phosphoenolpyruvate + ADP + H(+) [RHEA:18157]

Not placed at a step:
Other members. Genes: L284_23005 (T0ICD5)

Pathway: glycolysis (carbohydrate degradation) in Novosphingobium lindaniclasticum LE124.
